Organism: Vitis vinifera
Source: GrapeCyc enzyme list, placed on PMN pathways by enzyme name (computationally predicted pathway/genome database)

Reaction steps:
1. α-linolenate + NADPH + dioxygen + H+ => (9Z,12Z)-15,16-epoxyoctadeca-9,12-dienoate + NADP+ + H2O (EC 1.14.13)
   enzyme: linolenate epoxidase, encoded by Vitvi13g00738, Vitvi10g00041, Vitvi19g01687, Vitvi10g04517, Vitvi14g04246, Vitvi19g04254, Vitvi14g00584, Vitvi16g00037, Vitvi16g00041, Vitvi16g00042, Vitvi16g00043, Vitvi16g00053, Vitvi16g01496, Vitvi16g01500, Vitvi16g04006
2. (9Z,12Z)-15,16-epoxyoctadeca-9,12-dienoate + H2O => (9Z,12Z)-15,16-dihydroxyoctadeca-9,12-dienoate (EC 3.3.2.10)
   no enzyme is linked to this step in the database
3. α-linolenate + dioxygen + NADPH + H+ => (12Z,15Z)-9,10-epoxyoctadeca-12,15-dienoate + NADP+ + H2O (EC 1.14.13)
   enzyme: linolenate epoxidase, encoded by Vitvi13g00738, Vitvi10g00041, Vitvi19g01687, Vitvi10g04517, Vitvi14g04246, Vitvi19g04254, Vitvi14g00584, Vitvi16g00037, Vitvi16g00041, Vitvi16g00042, Vitvi16g00043, Vitvi16g00053, Vitvi16g01496, Vitvi16g01500, Vitvi16g04006
4. (12Z,15Z)-9,10-epoxyoctadeca-12,15-dienoate + H2O => (12Z,15Z)-9,10-dihydroxyoctadeca-12,15-dienoate (EC 3.3.2.10)
   no enzyme is linked to this step in the database
5. α-linolenate + dioxygen + NADPH + H+ => (9Z,15Z)-12,13-epoxy-octadeca-9,15-dienoate + NADP+ + H2O (EC 1.14.13)
   enzyme: linolenate epoxidase, encoded by Vitvi13g00738, Vitvi10g00041, Vitvi19g01687, Vitvi10g04517, Vitvi14g04246, Vitvi19g04254, Vitvi14g00584, Vitvi16g00037, Vitvi16g00041, Vitvi16g00042, Vitvi16g00043, Vitvi16g00053, Vitvi16g01496, Vitvi16g01500, Vitvi16g04006
6. (9Z,15Z)-12,13-epoxy-octadeca-9,15-dienoate + H2O => (9Z,15Z)-12,13-dihydroxyoctadeca-9,15-dienoate (EC 3.3.2.10)
   no enzyme is linked to this step in the database
7. a [glycerolipid]-linoleate + 2 ferrocytochrome b5 + dioxygen + 2 H+ => a [glycerolipid]-vernolate + 2 ferricytochrome b5 + H2O (EC 1.14.18)
   enzyme: linoleate 12-epoxygenase, encoded by Vitvi13g00738, Vitvi10g00041, Vitvi19g01687, Vitvi10g04517, Vitvi14g04246, Vitvi19g04254, Vitvi14g00584, Vitvi16g00037, Vitvi16g00041, Vitvi16g00042, Vitvi16g00043, Vitvi16g00053, Vitvi16g01496, Vitvi16g01500, Vitvi16g04006
8. vernolate + NADPH + dioxygen + H+ => 9,10-12,13-diepoxyoctadecanoate + NADP+ + H2O (EC 1.14.13)
   enzyme: vernolate expoxidase, encoded by Vitvi13g00738, Vitvi10g00041, Vitvi19g01687, Vitvi10g04517, Vitvi14g04246, Vitvi19g04254, Vitvi14g00584, Vitvi16g00037, Vitvi16g00041, Vitvi16g00042, Vitvi16g00043, Vitvi16g00053, Vitvi16g01496, Vitvi16g01500, Vitvi16g04006
9. vernolate + H2O => (9Z)-12,13-dihydroxyoctadeca-9-enoate (EC 3.3.2.10)
   no enzyme is linked to this step in the database
10. (9Z)-12,13-dihydroxyoctadeca-9-enoate + dioxygen + NADPH + H+ => (9Z)-12,13,17-trihydroxyoctadeca-9-enoate + NADP+ + H2O (EC 1.14.13)
   no enzyme is linked to this step in the database
11. oleate + NADPH + dioxygen + H+ => 9,10-epoxystearate + NADP+ + H2O (EC 1.14.13)
   enzyme: oleate epoxidase, encoded by Vitvi13g00738, Vitvi10g00041, Vitvi19g01687, Vitvi10g04517, Vitvi14g04246, Vitvi19g04254, Vitvi14g00584, Vitvi16g00037, Vitvi16g00041, Vitvi16g00042, Vitvi16g00043, Vitvi16g00053, Vitvi16g01496, Vitvi16g01500, Vitvi16g04006

Genes (15): Vitvi13g00738, Vitvi10g00041, Vitvi19g01687, Vitvi10g04517, Vitvi14g04246, Vitvi19g04254, Vitvi14g00584, Vitvi16g00037, Vitvi16g00041, Vitvi16g00042, Vitvi16g00043, Vitvi16g00053, Vitvi16g01496, Vitvi16g01500, Vitvi16g04006

This is the pathway poly-hydroxy fatty acids biosynthesis

Identifier: PWY-6710
Synonyms: free fatty acid epoxidation via a P450
Pathway class: Hydroxylated Fatty Acid Biosynthesis
Linked pathways: 9,10-epoxystearate -> cutin biosynthesis
Evidence in the reference record: experimental
References: PMID 19120447

Summary (from the reference record of this pathway):
An Arabidopsis cytochrome P450, CYP77A4, was shown to catalyze expoxidation of free fatty acids, the first one of its kind characterized in plants [PMID 19120447]. The epoxides can be further metabolized by epoxide hydrolases and fatty acid hydroxylases to diols and poly-hydroxy fatty acids. Some of the derived metabolites are cutin monomers, i.e. 18-hydroxy-9,10-epoxystearate (see cutin biosynthesis), some others have antifungal properties possibly involved in plant defense, i.e. 12,13,17-trihydroxyoctadeca-9-enoate.
